Selenocysteinyl-tRNA(Sec) biosynthesis in Sphingomonas glacialis

Class: Aminoacyl-tRNA biosynthesis. Proteins placed by automatic annotation (unreviewed entries).

Sub-pathway: L-seryl-tRNA(Sec) from L-serine and tRNA(Sec)
Step 1 of 1: serine--tRNA ligase (EC 6.1.1.11). Genes: serS (EAH76_20305, A0A502FI53)
  tRNA(Ser) + L-serine + ATP = L-seryl-tRNA(Ser) + AMP + diphosphate + H(+) [RHEA:12292]
  tRNA(Sec) + L-serine + ATP = L-seryl-tRNA(Sec) + AMP + diphosphate + H(+) [RHEA:42580]
